A KEGG organism pathway
Organism: Emydura macquarii macquarii (eastern short-necked turtle) (Eukaryotes > Animals > Reptiles > Testudines)
Genes are placed on KEGG's reference pathway by orthology. The organism may not use every step.
Only part of this genome's gene assignments is listed here.

Interactions and regulation (reference wiring, genes placed by orthology):
IL6 activates the complex of IL6ST/137157406 [IL6ST] + IL6R.
TNF activates TNFRSF1A and TNFRSF1B.
137141802 [CCL19] activates ACKR4 and CCR7.
IL7 activates IL7R.
IL11 activates the complex of IL11RA + IL6ST/137157406 [IL6ST].
IL12A/IL12B activates the complex of IL12RB2 + IL12RB1.
IFNG activates the complex of IFNGR2 + IFNGR1.
TNFSF14 activates TNFRSF14.
FASLG activates FAS.
TGFB1 is linked to TGFBR2/137154237 [TGFBR2] (relation type not given).
TGFB2 is linked to TGFBR2/137154237 [TGFBR2] (relation type not given).
TGFB3 is linked to TGFBR2/137154237 [TGFBR2] and the complex of ACVRL1 + TGFBR2/137154237 [TGFBR2] (relation type not given).
GDF15 is linked to TGFBR2/137154237 [TGFBR2] (relation type not given).
BMP4/137159056 [BMP4] activates the complex of BMPR1A + ACVR2A, the complex of BMPR1A + ACVR2B, the complex of BMPR1A + BMPR2, the complex of ACVR2A + BMPR1B/137151534 [BMPR1B], the complex of BMPR1B/137151534 [BMPR1B] + ACVR2B and the complex of BMPR2 + BMPR1B/137151534 [BMPR1B].
GDF5 activates the complex of BMPR1A + ACVR2A, the complex of BMPR1A + ACVR2B, the complex of BMPR1A + BMPR2, the complex of ACVR2A + BMPR1B/137151534 [BMPR1B], the complex of BMPR1B/137151534 [BMPR1B] + ACVR2B and the complex of BMPR2 + BMPR1B/137151534 [BMPR1B].
GDF6 activates the complex of BMPR1A + ACVR2A, the complex of BMPR1A + ACVR2B, the complex of BMPR1A + BMPR2, the complex of ACVR2A + BMPR1B/137151534 [BMPR1B], the complex of BMPR1B/137151534 [BMPR1B] + ACVR2B and the complex of BMPR2 + BMPR1B/137151534 [BMPR1B].
IL15 activates IL2RB.
EBI3 activates IL6ST/137157406 [IL6ST].
137147910 [IL1RN] activates IL1R2.
137147910 [IL1RN] inhibits IL1RAP.
137147932 [IL36RN] activates IL1RAP.
TNFSF15 activates TNFRSF25.
TNFSF10 activates 137150037 [TNFRSF10A_B].
GDF2 is linked to the complex of ACVRL1 + ACVR2A and the complex of ACVRL1 + BMPR2 (relation type not given).
INHA is linked to ACVR2A and ACVR2B (relation type not given).
BMP3 is linked to ACVR2B (relation type not given).
GDF7 activates the complex of BMPR1A + ACVR2A, the complex of BMPR1A + ACVR2B, the complex of BMPR1A + BMPR2, the complex of ACVR2A + BMPR1B/137151534 [BMPR1B], the complex of BMPR1B/137151534 [BMPR1B] + ACVR2B and the complex of BMPR2 + BMPR1B/137151534 [BMPR1B].
CXCL12 activates CXCR4 and ACKR3.
CNTF activates the complex of CNTFR + IL6ST/137157406 [IL6ST].
CTF1/137144800 [CTF2] activates IL6ST/137157406 [IL6ST].
LIF activates IL6ST/137157406 [IL6ST].
IL18 activates IL18RAP.
EDA activates EDAR.
NGF activates NGFR/137141534 [NGFR].
GDF10 is linked to the complex of ACVR1B + ACVR2A (relation type not given).
GDF11 is linked to ACVR2A, ACVR2B, the complex of ACVR1B + ACVR2A and the complex of ACVR1B + ACVR2B (relation type not given).
137150914 [IL17A] activates the complex of IL17RA + IL17RC.
TNFSF11 activates TNFRSF11B and TNFRSF11A.
137162183 [TNFSF12] activates TNFRSF12A.
INHBA is linked to the complex of ACVR1B + ACVR2A and the complex of ACVR1B + ACVR2B (relation type not given).
NODAL/137154912 [NODAL] is linked to the complex of ACVR1B + ACVR2A, the complex of ACVR1B + ACVR2B, the complex of ACVR1C + ACVR2A and the complex of ACVR1C + ACVR2B (relation type not given).
MSTN activates ACVR2B and the complex of ACVR1B + ACVR2B.
BMP5 activates ACVR2A, ACVR2B, BMPR2, the complex of BMPR1A + ACVR2A, the complex of BMPR1A + ACVR2B, the complex of BMPR1A + BMPR2, the complex of BMPR1B/137151534 [BMPR1B] + ACVR2A, the complex of BMPR1B/137151534 [BMPR1B] + ACVR2B and the complex of BMPR2 + BMPR1B/137151534 [BMPR1B].
BMP6 activates ACVR2A, ACVR2B, BMPR2, the complex of BMPR1A + ACVR2A, the complex of BMPR1A + ACVR2B, the complex of BMPR1A + BMPR2, the complex of BMPR1B/137151534 [BMPR1B] + ACVR2A, the complex of BMPR1B/137151534 [BMPR1B] + ACVR2B and the complex of BMPR2 + BMPR1B/137151534 [BMPR1B].
BMP7 activates ACVR2A, ACVR2B, BMPR2, the complex of BMPR1A + ACVR2A, the complex of BMPR1A + ACVR2B, the complex of BMPR1A + BMPR2, the complex of BMPR1B/137151534 [BMPR1B] + ACVR2A, the complex of BMPR1B/137151534 [BMPR1B] + ACVR2B and the complex of BMPR2 + BMPR1B/137151534 [BMPR1B].
137143845 [BMP8] activates ACVR2A, ACVR2B, BMPR2, the complex of BMPR1A + ACVR2A, the complex of BMPR1A + ACVR2B, the complex of BMPR1A + BMPR2, the complex of BMPR1B/137151534 [BMPR1B] + ACVR2A, the complex of BMPR1B/137151534 [BMPR1B] + ACVR2B and the complex of BMPR2 + BMPR1B/137151534 [BMPR1B].
IL10 activates the complex of IL10RB + IL10RA.
137150919 [IL17F] activates the complex of IL17RA + IL17RC.
IL17B activates IL17RB.
GDF9 is linked to the complex of ACVR1B + BMPR2 (relation type not given).
CCL28 activates CCR10.
CX3CL1 activates 137161541 [CX3CR1].
EPO activates EPOR.
GH1 activates GHR.
PRL/137163655 [PRL] activates PRLR.
137142366 [IL20] activates the complex of IL20RA + IL20RB and the complex of IL22RA1 + IL20RB.
IL22 activates the complex of IL10RB + IL22RA1.
IL26 activates the complex of IL20RA + IL10RB.
IL16 activates CD4.
AMH is linked to AMHR2 and the complex of BMPR1A + AMHR2 (relation type not given).
LEP activates LEPR.

Genes:
NGF (137160259): nerve growth factor, beta [K02582]
137141534: tumor necrosis factor receptor superfamily member 16 [K02583]
NGFR (137148252): tumor necrosis factor receptor superfamily member 16 [K02583]
TNF (137161142): tumor necrosis factor superfamily, member 2 [K03156]
TNFRSF1A (137151672): tumor necrosis factor receptor superfamily member 1A [K03158]
CD40 (137157270): tumor necrosis factor receptor superfamily member 5 [K03160]
CCR6 (137145204): C-C chemokine receptor type 6 [K04181]
CCR7 (137148462): C-C chemokine receptor type 7 [K04182]
CCR10 (137148512): C-C chemokine receptor type 10 [K04185]
ACKR4 (137162203): atypical chemokine receptor 4 [K04186]
CXCR4 (137154223): C-X-C chemokine receptor type 4 [K04189]
137161541: CX3C chemokine receptor 1 [K04192]
ACKR3 (137154067): C-X-C chemokine receptor type 7 (atypical chemokine receptor 3) [K04304]
IL1R2 (137163344): interleukin 1 receptor type II [K04387]
137154237: TGF-beta receptor type-2 [K04388; EC 2.7.11.30]
TGFBR2 (137162247): TGF-beta receptor type-2 [K04388; EC 2.7.11.30]
FASLG (137142959): tumor necrosis factor ligand superfamily member 6 [K04389]
FAS (137156129): tumor necrosis factor receptor superfamily member 6 [K04390]
BMP4 (137157703): bone morphogenetic protein 4 [K04662]
137159056: bone morphogenetic protein 4 [K04662]
BMP5 (137164631): bone morphogenetic protein 5 [K04663]
GDF5 (137152331): growth differentiation factor 5 [K04664]
AMH (137157134): anti-mullerian hormone [K04665]
137154912: nodal [K04666]
NODAL (137156265): nodal [K04666]
INHBA (137154637): inhibin beta A chain [K04667]
ACVR2A (137153753): activin receptor type-2A [K04670; EC 2.7.11.30]
BMPR2 (137153484): bone morphogenetic protein receptor type-2 [K04671; EC 2.7.11.30]
AMHR2 (137140862): anti-mullerian hormone receptor type-2 [K04672; EC 2.7.11.30]
BMPR1A (137156006): bone morphogenetic protein receptor type-1A [K04673; EC 2.7.11.30]
IFNG (137163634): interferon gamma [K04687]
TNFSF10 (137145721): tumor necrosis factor ligand superfamily member 10 [K04721]
137150037: tumor necrosis factor receptor superfamily member 10A/B [K04722]
IL1RAP (137161634): interleukin 1 receptor accessory protein [K04723]
CSF2RB (137160382): cytokine receptor common subunit beta [K04738]
137160691: cytokine receptor common subunit beta [K04738]
137167819: C-X-C chemokine receptor type 2 [K05050]
IL6R (137147278): interleukin 6 receptor [K05055]
IL11RA (137141793): interleukin 11 receptor alpha [K05056]
OSMR (137151220): oncostatin M receptor [K05057]
CNTFR (137141768): ciliary neurotrophic factor receptor [K05059]
137157406: interleukin 6 signal transducer [K05060]
IL6ST (137167109): interleukin 6 signal transducer [K05060]
CSF3R (137143787): granulocyte colony-stimulating factor receptor [K05061]
LEPR (137144920): leptin receptor [K05062]
IL12RB1 (137161641): interleukin 12 receptor beta-1 [K05063]
IL12RB2 (137163208): interleukin 12 receptor beta-2 [K05064]
IL23R (137163201): interleukin 23 receptor [K05065]
137151468: granulocyte-macrophage colony-stimulating factor receptor alpha [K05066]
IL5RA (137147907): interleukin 5 receptor alpha [K05067]
137144580: interleukin 2 receptor alpha [K05068]
IL2RB (137160448): interleukin 2 receptor beta [K05069]
IL4R (137144089): interleukin 4 receptor [K05071]
IL7R (137151131): interleukin 7 receptor [K05072]
137144046: interleukin 9 receptor [K05073]
IL21R (137144030): interleukin 21 receptor [K05075]
IL13RA1 (137153028): interleukin 13 receptor alpha-1 [K05076]
IL13RA2 (137153018): interleukin 13 receptor alpha-2 [K05077]
CRLF2 (137151452): thymic stromal-derived lymphopoietin receptor [K05078]
EPOR (137161304): erythropoietin receptor [K05079]
GHR (137151236): growth hormone receptor [K05080]
PRLR (137151197): prolactin receptor [K05081]
MPL (137166165): thrombopoietin receptor [K05082]
CSF1R (137165446): macrophage colony-stimulating factor 1 receptor [K05090; EC 2.7.10.1]
IFNAR2 (137164663): interferon receptor 2 [K05131]
IFNGR1 (137149047): interferon gamma receptor 1 [K05132]
IFNGR2 (137164660): interferon gamma receptor 2 [K05133]
IL10RA (137165113): interleukin 10 receptor alpha [K05134]
IL10RB (137164662): interleukin 10 receptor beta [K05135]
IL20RA (137149044): interleukin 20 receptor alpha [K05136]
IL20RB (137155152): interleukin 20 receptor beta [K05137]
IL22RA1 (137143744): interleukin 22 receptor alpha 1 [K05138]
TNFRSF1B (137165402): tumor necrosis factor receptor superfamily member 1B [K05141]
TNFRSF4 (137165811): tumor necrosis factor receptor superfamily member 4 [K05142]
TNFRSF8 (137165401): tumor necrosis factor receptor superfamily member 8 [K05145]
TNFRSF11A (137166287): tumor necrosis factor receptor superfamily member 11A [K05147]
TNFRSF11B (137141334): tumor necrosis factor receptor superfamily member 11B [K05148]
TNFRSF12A (137163566): tumor necrosis factor receptor superfamily member 12A [K05149]
TNFRSF13B (137144099): tumor necrosis factor receptor superfamily member 13B [K05150]
TNFRSF13C (137160390): tumor necrosis factor receptor superfamily member 13C [K05151]
TNFRSF14 (137165738): tumor necrosis factor receptor superfamily member 14 [K05152]
TNFRSF17 (137155345): tumor necrosis factor receptor superfamily member 17 [K05153]
TNFRSF18 (137165775): tumor necrosis factor receptor superfamily member 18 [K05154]
TNFRSF19 (137162948): tumor necrosis factor receptor superfamily member 19 [K05155]
RELT (137143480): tumor necrosis factor receptor superfamily member 19-like [K05156]
TNFRSF25 (137165691): tumor necrosis factor receptor superfamily member 25 [K05160]
EDAR (137163364): tumor necrosis factor receptor superfamily member EDAR [K05162]
IL17RA (137145489): interleukin 17 receptor A [K05164]
IL17RB (137150326): interleukin 17 receptor B [K05165]
IL17RC (137147923): interleukin 17 receptor C [K05166]
IL18RAP (137163348): interleukin 18 receptor accessory protein [K05174]
IL6 (137162095): interleukin 6 [K05405]
IL12A (137141316): interleukin 12A [K05406]
137141653: C-X-C motif chemokine 9 [K05416]
IL11 (137143153): interleukin 11 [K05417]
LIF (137154581): leukemia inhibitory factor [K05419]
CNTF (137154898): ciliary neurotrophic factor [K05420]
CTF1 (137144782): cardiotrophin 1 [K05422]
LEP (137145108): leptin [K05424]
IL12B (137165510): interleukin 12B [K05425]
IL7 (137156802): interleukin 7 [K05431]
IL15 (137166341): interleukin 15 [K05433]
EPO (137162218): erythropoietin [K05437]
GH1 (137158504): growth hormone [K05438]
PRL (137146276): prolactin [K05439]
137163655: prolactin [K05439]
IL10 (137142372): interleukin 10 [K05443]
IL22 (137163767): interleukin 22 [K05445]
IL26 (137163633): interleukin 26 [K05446]
TNFSF11 (137162861): tumor necrosis factor ligand superfamily member 11 [K05473]
137162183: tumor necrosis factor ligand superfamily member 12 [K05474]
TNFSF14 (137161256): tumor necrosis factor ligand superfamily member 14 [K05477]
TNFSF15 (137148928): tumor necrosis factor ligand superfamily member 15 [K05478]
EDA (137153204): ectodysplasin-A [K05480]
137147910: interleukin 1 receptor antagonist [K05481]
IL18 (137164539): interleukin 18 [K05482]
137147932: interleukin-36 receptor antagonist protein-like [K05483]
137150914: interleukin 17A [K05489]
IL17B (137165996): interleukin 17B [K05490]
IL17C (137147676): interleukin 17C [K05491]
137150919: interleukin 17F [K05494]
BMP3 (137159193): bone morphogenetic protein 3 [K05496]
MSTN (137154127): growth differentiation factor 8 [K05497]
INHA (137146391): inhibin, alpha [K05500]
GDF2 (137142038): growth differentiation factor 2 [K05503]
GDF15 (137161531): growth differentiation factor 15 [K05504]
CX3CL1 (137155833): C-X3-C motif chemokine 1 [K05508]
137141802: C-C motif chemokine 19 [K05512]
CCL28 (137151316): C-C motif chemokine 28 [K05513]
CD4 (137151844): T-cell surface glycoprotein CD4 [K06454]
CXCL12 (137147094): C-X-C motif chemokine 12 [K10031]
CXCL14 (137165261): C-X-C motif chemokine 14 [K10033]
137146491: C-C motif chemokine 5 [K12499]
137159182: C-X-C motif chemokine 10 [K12671]
137159181: C-X-C motif chemokine 11 [K12672]
TGFB1 (137159097): transforming growth factor beta-1 [K13375]
TGFB2 (137164242): transforming growth factor beta-2 [K13376]
TGFB3 (137143242): transforming growth factor beta-3 [K13377]
ACVR1B (137141024): activin receptor type-1B [K13567; EC 2.7.11.30]
ACVR1C (137154187): activin receptor type-1C [K13568; EC 2.7.11.30]
137151534: bone morphogenetic protein receptor type-1B [K13578; EC 2.7.11.30]
BMPR1B (137159040): bone morphogenetic protein receptor type-1B [K13578; EC 2.7.11.30]
ACVRL1 (137141025): activin receptor-like kinase 1 [K13594; EC 2.7.11.30]
ACVR2B (137149264): activin receptor type-2B [K13596; EC 2.7.11.30]
BMP6 (137166586): bone morphogenetic protein 6 [K16620]
BMP7 (137157066): bone morphogenetic protein 7 [K16621]
137143845: bone morphogenetic protein 8 [K16622]
GDF6 (137145182): growth differentiation factor 6 [K20012]
GDF7 (137150807): growth differentiation factor 7 [K20013]
137154387: C-C motif chemokine 17 [K21083]
137154374: C-C motif chemokine 22 [K21095]
IL16 (137158339): interleukin 16 [K22628]
IL31RA (137167054): interleukin 31 receptor subunit alpha [K22630]
137142366: interleukin 20 [K22667]
GDF9 (137165239): growth differentiation factor 9 [K22673]
GDF10 (137141968): growth differentiation factor 10 [K22674]
GDF11 (137141065): growth differentiation factor 11 [K22679]
137140913: inhibin beta C chain [K22688]
INHBC (137140968): inhibin beta C chain [K22688]
137144800: cardiotrophin 2 [K24382]
EBI3 (137162381): interleukin 27 subunit beta [K24476]
RELL1 (137155360): RELT-like protein [K26541]
RELL2 (137165633): RELT-like protein [K26541]

The pathway described above: Cytokine-cytokine receptor interaction - Emydura macquarii macquarii (eastern short-necked turtle)
KEGG pathway emq04060
Class: Environmental Information Processing > Signaling molecules and interaction
